EMBL GEMs Acinetobacter indicus CIP 110367: Alanine and Aspartate Metabolism
Organism: Acinetobacter indicus CIP 110367
10 reactions and 12 genes.
The model file names no subsystems; reactions are grouped by the subsystem or pathway that their identifiers have in BiGG, VMH, KEGG or MetaCyc, so a group may be only a fragment of its pathway.

- L-Alanine <=> D-Alanine in the cytosol. Alanine racemase (EC 5.1.1.1), encoded by WP_016659097.1 or WP_016659474.1.
- D-Alanine + FAD + H2O => FADH2 + Ammonium + Pyruvate in the cytosol. D-Amino acid dehydrogenase (EC 1.4.99.1), encoded by WP_016658196.1 or WP_016659475.1.
- 2-Oxoglutarate + L-Alanine <=> L-Glutamate + Pyruvate in the cytosol. L-alanine transaminase (EC 2.6.1.2), encoded by GA693_RS03540 [WP_005177173_1].
- 2-Oxoglutarate + L-Aspartate <=> L-Glutamate + Oxaloacetate in the cytosol. Aspartate transaminase (EC 2.6.1.1), encoded by GA693_RS03540 [WP_005177173_1] or WP_016658709.1 or WP_016660038.1.
- 4-Phospho-L-aspartate + H+ + NADPH => L-Aspartate 4-semialdehyde + NADP+ + Phosphate in the cytosol. Aspartate semialdehyde dehydrogenase  irreversible (EC 1.2.1.11), encoded by WP_016659585.1.
- L-Asparagine + H2O => L-Aspartate + Ammonium in the periplasm. L-asparaginase (EC 3.5.1.38), encoded by WP_016659588.1.
- L-Asparagine + H2O => L-Aspartate + Ammonium in the cytosol. L-asparaginase (EC 3.5.1.38), encoded by WP_016659588.1.
- L-Aspartate + ATP + L-Glutamine + H2O => AMP + L-Asparagine + L-Glutamate + H+ + Diphosphate in the cytosol. Asparagine synthase (glutamine-hydrolysing) (EC 6.3.5.4), encoded by WP_016658824.1.
- L-Aspartate + H2O + O2 => Hydrogen peroxide + Ammonium + Oxaloacetate in the cytosol. L-aspartate oxidase (EC 1.4.3.2), encoded by WP_005176669.1.
- L-Aspartate => Fumarate + Ammonium in the cytosol. L-aspartase (EC 4.3.1.1), encoded by WP_016659035.1.